GA12 biosynthesis

Organism: Camellia sinensis
Source: TeaCyc enzyme list, placed on PMN pathways by enzyme name (computationally predicted pathway/genome database)

Identifier: PWY-5034
Synonyms: gibberellin A12 biosynthesis
Pathway class: Gibberellin and Gibberellin Precursor Biosynthesis
Part of: superpathway of gibberellin GA12 biosynthesis
Linked pathways: gibberellin A12 -> gibberellin biosynthesis I (non C-3, non C-13 hydroxylation) -> gibberellin biosynthesis II (early C-3 hydroxylation) -> gibberellin biosynthesis III (early C-13 hydroxylation); ent-kaurene -> ent-kaurene biosynthesis I
Evidence in the reference record: experimental
References: PMID 12805613

Summary (from the reference record of this pathway):
General information: The conversion of ent-kaurene into GA12 is the second step in the gibberellin biosynthesis pathway. In higher plants, this process occurs in the endoplasmic reticulum. This conversion requires six oxidation steps performed by two multifunctional enzymes: ent-kaurene oxidase, a membrane-associated cytochrome P450 monooxygenase and ent-kaurenoic acid oxidase another P450. The former catalyzes the sequential oxidation of the C-19 methyl group of ent-kaurene via the alcohol and the aldehyde to the carboxylic acid ent-kaurenoic acid; the latter catalyzes the triple oxidation of ent-kaurenoic acid first on C-7, then on C-6 (this step involves the contraction of ring B from six C atoms to five, thereby transforming the ent-kaurane carbon skeleton to the ent-gibberellane structure) and C-7 again to form GA12. GA12 is a branch point gibberellin in higher plants, further undergoing various oxidations and cyclizations to form the whole spectrum of gibberellins.

Reaction steps:
1. H+ + ent-kaurene + dioxygen + NADPH => H2O + NADP+ + ent-kaurenol (EC 1.14.13.78; 1.14.13.78-RXN)
   no enzyme is linked to this step in the database
2. ent-kaurenol + NADPH + H+ + dioxygen => ent-kaurenal + NADP+ + 2 H2O (EC 1.14.13.78; RXN-5242)
   no enzyme is linked to this step in the database
3. ent-kaurenal + NADPH + dioxygen => ent-kaur-16-en-19-oate + NADP+ + H2O (EC 1.14.13.78; RXN-7580)
   enzyme: ent-kaur-16-en-19-al oxidase, encoded by CSS0041517, CSS0008797
4. H+ + ent-kaur-16-en-19-oate + dioxygen + NADPH => ent-7α-hydroxykaur-16-en-19-oate + H2O + NADP+ (EC 1.14.13.79; 1.14.13.79-RXN)
   no enzyme is linked to this step in the database
5. ent-7α-hydroxykaur-16-en-19-oate + NADPH + H+ + dioxygen => gibberellin A12-aldehyde + NADP+ + 2 H2O (EC 1.14.13.79; RXN1F-160)
   no enzyme is linked to this step in the database
6. gibberellin A12-aldehyde + NADPH + dioxygen => gibberellin A12 + NADP+ + H2O (EC 1.14.13.79; RXN1F-161)
   no enzyme is linked to this step in the database

Genes (2): CSS0041517, CSS0008797
